Pathway: Galactose metabolism - Pseudomonas kurunegalensis
KEGG pathway pkk00052
Organism: Pseudomonas kurunegalensis (Prokaryotes > Bacteria > other Gammaproteobacteria > Pseudomonas)
Genes are placed on KEGG's reference pathway by orthology. The organism may not use every step.
Class: Metabolism > Carbohydrate metabolism

[Galactose degradation, Leloir pathway, galactose => alpha-D-glucose-1P (module M00632, partly present)]
1) D-Galactose <=> alpha-D-Galactose (R10619, EC 5.1.3.3). Catalysed by aldose 1-epimerase: QQ992_21945.
2) alpha-D-Galactose => alpha-D-Galactose 1-phosphate. Reaction R01092. No gene is listed for this step.
3) alpha-D-Galactose 1-phosphate + UDP-glucose <=> UDP-alpha-D-galactose + D-Glucose 1-phosphate. Reaction R00955. No gene is listed for this step.
4) UDP-alpha-D-galactose <=> UDP-glucose. UDP-glucose <=> UDP-alpha-D-galactose (R00291, EC 5.1.3.2). Catalysed by UDP-glucose 4-epimerase: QQ992_02815, galE (QQ992_13425).

[Further reactions]
* alpha-D-Glucose <=> alpha-D-Glucose 6-phosphate. ATP + alpha-D-Glucose <=> ADP + alpha-D-Glucose 6-phosphate (R01786, EC 2.7.1.2). Catalysed by glucokinase: QQ992_05340.
* D-Glucose 1-phosphate <=> UDP-glucose. UTP + D-Glucose 1-phosphate <=> Diphosphate + UDP-glucose (R00289, EC 2.7.7.9). Catalysed by UTP--glucose-1-phosphate uridylyltransferase: galU (QQ992_17835).
* D-Glucose 1-phosphate <=> alpha-D-Glucose 6-phosphate (R00959, EC 5.4.2.2). Catalysed by phosphoglucomutase: pgm (QQ992_11335); phosphomannomutase / phosphoglucomutase: QQ992_27465.
